A KEGG organism pathway
Organism: Streptomyces camelliae (Prokaryotes > Bacteria > Actinomycetota > Streptomyces)
Genes are placed on KEGG's reference pathway by orthology. The organism may not use every step.

Reactions:
* Succinate + Quinone => Fumarate + Hydroquinone. Quinone + Succinate <=> Hydroquinone + Fumarate (R02164, EC 1.3.5.1). Catalysed by succinate dehydrogenase flavoprotein subunit: O1G22_05985, O1G22_15205, sdhA (O1G22_16210); succinate dehydrogenase iron-sulfur subunit: O1G22_05980, O1G22_15210, O1G22_16215; succinate dehydrogenase cytochrome b subunit: O1G22_05990, sdhC (O1G22_16200); succinate dehydrogenase membrane anchor subunit: O1G22_16205.
* Ubiquinone + NADH + H+ => Ubiquinol + NAD+. Ubiquinone + NADH + H+ + 4 H+ <=> Ubiquinol + NAD+ + 4 H+ (R11945, EC 7.1.1.2). Catalysed by NADH-quinone oxidoreductase subunit A: O1G22_17475, O1G22_17685; NADH-quinone oxidoreductase subunit B: O1G22_17470, O1G22_17680; NADH-quinone oxidoreductase subunit C: O1G22_17465, O1G22_17675; NADH-quinone oxidoreductase subunit D: O1G22_17670, O1G22_18565; NADH-quinone oxidoreductase subunit E: nuoE (O1G22_17665); NADH-quinone oxidoreductase subunit F: nuoF (O1G22_17660); NADH-quinone oxidoreductase subunit G: O1G22_17655; NADH-quinone oxidoreductase subunit H: O1G22_17460, nuoH (O1G22_17650); NADH-quinone oxidoreductase subunit I: O1G22_17455, nuoI (O1G22_17645); NADH-quinone oxidoreductase subunit J: O1G22_17450, O1G22_17640; NADH-quinone oxidoreductase subunit K: nuoK (O1G22_17445), nuoK (O1G22_17635); NADH-quinone oxidoreductase subunit L: O1G22_17440, nuoL (O1G22_17630); NADH-quinone oxidoreductase subunit M: O1G22_17435, O1G22_17625; NADH-quinone oxidoreductase subunit N: O1G22_17430, nuoN (O1G22_17620).

Other genes on the map:
* O1G22_21405: cytochrome ubiquinol oxidase subunit I [K00425; EC 7.1.1.7]
* O1G22_41350: cytochrome ubiquinol oxidase subunit I [K00425; EC 7.1.1.7]
* O1G22_43960: cytochrome ubiquinol oxidase subunit I [K00425; EC 7.1.1.7]
* cydB (O1G22_21410): (GenBank) cytochrome d ubiquinol oxidase subunit II [K00426; EC 7.1.1.7]
* O1G22_41345: cytochrome d ubiquinol oxidase subunit II [K00426; EC 7.1.1.7]
* cydB (O1G22_43955): (GenBank) cytochrome d ubiquinol oxidase subunit II [K00426; EC 7.1.1.7]
* O1G22_22525: RNA degradosome polyphosphate kinase [K00937; EC 2.7.4.1]
* O1G22_18650: inorganic diphosphatase [K01507; EC 3.6.1.1]
* atpB (O1G22_13920): F-type H+-transporting ATPase subunit a [K02108]
* atpE (O1G22_13915): F-type H+-transporting ATPase subunit c [K02110]
* atpA (O1G22_13900): (GenBank) F0F1 ATP synthase subunit alpha [K02111; EC 7.1.2.2, 7.2.2.1]
* atpD (O1G22_13890): (GenBank) F0F1 ATP synthase subunit beta [K02112; EC 7.1.2.2, 7.2.2.1]
* O1G22_13905: F0F1 ATP synthase subunit delta [K02113]
* O1G22_13895: F0F1 ATP synthase subunit gamma [K02115]
* O1G22_04805: V-type ATP synthase subunit A [K02117; EC 7.1.2.2, 7.2.2.1]
* O1G22_31820: heme o synthase [K02257; EC 2.5.1.141]
* O1G22_31840: COX15/CtaA family protein [K02259; EC 1.17.99.9]
* ctaD (O1G22_05305): (GenBank) cytochrome c oxidase subunit I [K02274; EC 7.1.1.9]
* ctaD (O1G22_30445): (GenBank) cytochrome c oxidase subunit I [K02274; EC 7.1.1.9]
* coxB (O1G22_30440): (GenBank) cytochrome c oxidase subunit II [K02275; EC 7.1.1.9]
* O1G22_30465: heme-copper oxidase subunit III [K02276; EC 7.1.1.9]
* O1G22_00480: FAD-dependent oxidoreductase [K03885; EC 1.6.5.9]
* O1G22_02690: FAD-dependent oxidoreductase [K03885; EC 1.6.5.9]
* O1G22_22280: NAD(P)/FAD-dependent oxidoreductase [K03885; EC 1.6.5.9]
* O1G22_25000: NAD(P)/FAD-dependent oxidoreductase [K03885; EC 1.6.5.9]
* O1G22_38090: NAD(P)/FAD-dependent oxidoreductase [K03885; EC 1.6.5.9]
* O1G22_30470: c-type cytochrome [K03889; EC 7.1.1.8]
* O1G22_30475: Rieske 2Fe-2S domain-containing protein [K03890; EC 7.1.1.8]
* O1G22_05315: ubiquinol-cytochrome c reductase cytochrome b subunit [K03891; EC 7.1.1.8]
* O1G22_30480: cytochrome bc complex cytochrome b subunit [K03891; EC 7.1.1.8]
* O1G22_43470: cytochrome b N-terminal domain-containing protein [K03891; EC 7.1.1.8]
* ppk2 (O1G22_39560): (GenBank) polyphosphate kinase 2 [K22468; EC 2.7.4.34]
* O1G22_30450: cytochrome c oxidase subunit 4 [K27109; EC 7.1.1.9]

This pathway is Oxidative phosphorylation - Streptomyces camelliae.
KEGG pathway scaj00190
Class: Metabolism > Energy metabolism

Modules complete in this genome:
* NADH:quinone oxidoreductase, prokaryotes (M00144)
* Succinate dehydrogenase, prokaryotes (M00149)
* Cytochrome bc1 complex respiratory unit (M00151)
* Cytochrome c oxidase, prokaryotes (M00155)
* F-type ATPase, prokaryotes and chloroplasts (M00157)
